Glycolysis in Xiphophorus maculatus

Class: Carbohydrate degradation. Proteins placed by automatic annotation (unreviewed entries).

Sub-pathway: D-glyceraldehyde 3-phosphate and glycerone phosphate from D-glucose
Step 1 of 4: hexokinase (EC 2.7.1.1); glucokinase (EC 2.7.1.2). Genes: ENSXMAG00000008211.2 (M4A1B2), ENSXMAG00000014561.2 (M4AJD4), ENSXMAG00000014562.2 (M4AJS2), ENSXMAG00000015048.2 (M4AKT3)
  D-glucose + ATP = D-glucose 6-phosphate + ADP + H(+) [RHEA:17825]
  a D-hexose + ATP = a D-hexose 6-phosphate + ADP + H(+) [RHEA:22740]
Step 1 of 4: hexokinase (EC 2.7.1.1); glucokinase (EC 2.7.1.2). Genes: ENSXMAG00000004680.2 (M3ZRJ0), ENSXMAG00000014562.2 (A0A3B5PQD5)
  D-glucose + ATP = D-glucose 6-phosphate + ADP + H(+) [RHEA:17825]
  a D-hexose + ATP = a D-hexose 6-phosphate + ADP + H(+) [RHEA:22740]
  D-fructose + ATP = D-fructose 6-phosphate + ADP + H(+) [RHEA:16125]
Step 1 of 4: hexokinase (EC 2.7.1.1); glucokinase (EC 2.7.1.2); mannokinase (EC 2.7.1.7). Genes: ENSXMAG00000010091.2 (M4A6M4)
  D-glucose + ATP = D-glucose 6-phosphate + ADP + H(+) [RHEA:17825]
  a D-hexose + ATP = a D-hexose 6-phosphate + ADP + H(+) [RHEA:22740]
  D-fructose + ATP = D-fructose 6-phosphate + ADP + H(+) [RHEA:16125]
  D-mannose + ATP = D-mannose 6-phosphate + ADP + H(+) [RHEA:11028]
Step 2 of 4: glucose-6-phosphate isomerase (EC 5.3.1.9). Genes: pgi (M3ZY33)
  alpha-D-glucose 6-phosphate = beta-D-fructose 6-phosphate [RHEA:11816]
Step 3 of 4: 6-phosphofructokinase (EC 2.7.1.11). Genes: ENSXMAG00000002114.2 (M3ZIV0), ENSXMAG00000004655.2 (M3ZR85), ENSXMAG00000006421.2 (M3ZWA5), ENSXMAG00000010493.2 (M4A7U1), ENSXMAG00000015646.2 (M4AMM8)
  beta-D-fructose 6-phosphate + ATP = beta-D-fructose 1,6-bisphosphate + ADP + H(+) [RHEA:16109]
Step 4 of 4: fructose-bisphosphate aldolase (EC 4.1.2.13). Genes: ENSXMAG00000008511.2 (M4A250), ENSXMAG00000010758.2 (M4A8J7), ENSXMAG00000011729.2 (M4ABC7), ENSXMAG00000013788.2 (M4AH75)
  beta-D-fructose 1,6-bisphosphate = D-glyceraldehyde 3-phosphate + dihydroxyacetone phosphate [RHEA:14729]

Sub-pathway: D-glyceraldehyde 3-phosphate from glycerone phosphate
Step 1 of 1: triose-phosphate isomerase (EC 5.3.1.1); methylglyoxal synthase (EC 4.2.3.3). Genes: ENSXMAG00000001163.2 (M3ZG33), ENSXMAG00000011196.2 (M4A9T2), Q90XF7, Q90XF8
  D-glyceraldehyde 3-phosphate = dihydroxyacetone phosphate [RHEA:18585]
  dihydroxyacetone phosphate = methylglyoxal + phosphate [RHEA:17937]

Sub-pathway: pyruvate from D-glyceraldehyde 3-phosphate
Step 1 of 5: glyceraldehyde-3-phosphate dehydrogenase (phosphorylating) (EC 1.2.1.12); glyceraldehyde-3-phosphate dehydrogenase (NAD(P)(+)) (phosphorylating) (EC 1.2.1.59). Genes: ENSXMAG00000008849.2 (M4A333)
  D-glyceraldehyde 3-phosphate + phosphate + NAD(+) = (2R)-3-phospho-glyceroyl phosphate + NADH + H(+) [RHEA:10300]
Step 1 of 5: glyceraldehyde-3-phosphate dehydrogenase (phosphorylating) (EC 1.2.1.12); glyceraldehyde-3-phosphate dehydrogenase (NAD(P)(+)) (phosphorylating) (EC 1.2.1.59). Genes: ENSXMAG00000001007.2 (M3ZFL5), ENSXMAG00000011432.2 (M4AAH8)
  D-glyceraldehyde 3-phosphate + phosphate + NAD(+) = (2R)-3-phospho-glyceroyl phosphate + NADH + H(+) [RHEA:10300]
  S-nitroso-L-cysteinyl-[GAPDH] + L-cysteinyl-[protein] = L-cysteinyl-[GAPDH] + S-nitroso-L-cysteinyl-[protein] [RHEA:66684]
Step 2 of 5: phosphoglycerate kinase (EC 2.7.2.3). Genes: ENSXMAG00000018938.2 (M4AX01)
  (2R)-3-phosphoglycerate + ATP = (2R)-3-phospho-glyceroyl phosphate + ADP [RHEA:14801]
Step 4 of 5: phosphopyruvate hydratase (EC 4.2.1.11). Genes: ENSXMAG00000003881.2 (M3ZNX0), ENSXMAG00000014948.2 (M4AKL6)
  (2R)-2-phosphoglycerate = phosphoenolpyruvate + H2O [RHEA:10164]
Step 5 of 5: pyruvate kinase (EC 2.7.1.40). Genes: ENSXMAG00000000039.2 (M3ZCU7), ENSXMAG00000007404.2 (M3ZYY8), ENSXMAG00000016700.2 (M4AQM0)
  pyruvate + ATP = phosphoenolpyruvate + ADP + H(+) [RHEA:18157]

Not placed at a step:
Other members. Genes: ENSXMAG00000000773.2 (M3ZEX4), ENSXMAG00000001110.2 (M3ZG04), ENSXMAG00000011215.2 (M4A9V2), ENSXMAG00000017445.2 (M4ASP1)
